L-methionine biosynthesis via salvage pathway in Rhodotorula toruloides

Class: Amino-acid biosynthesis. Proteins placed by automatic annotation (unreviewed entries).

Sub-pathway: S-methyl-5-thio-alpha-D-ribose 1-phosphate from S-methyl-5'-thioadenosine (phosphorylase route)
Step 1 of 1: S-methyl-5'-thioadenosine phosphorylase (EC 2.4.2.28). Genes: FGENESH: predicted gene_1.4 (BN2166_0000040, A0A0K3C5N1)
  S-methyl-5'-thioadenosine + phosphate = 5-(methylsulfanyl)-alpha-D-ribose 1-phosphate + adenine [RHEA:11852]

Sub-pathway: L-methionine from S-methyl-5-thio-alpha-D-ribose 1-phosphate
Step 2 of 6: methylthioribulose 1-phosphate dehydratase (EC 4.2.1.109). Genes: MDE1 (BN2166_0042670, A0A0K3CMM2)
  5-(methylsulfanyl)-D-ribulose 1-phosphate = 5-methylsulfanyl-2,3-dioxopentyl phosphate + H2O [RHEA:15549]
Step 5 of 6: acireductone dioxygenase (Ni(2+)-requiring) (EC 1.13.11.53); acireductone dioxygenase (Fe(2+)-requiring) (EC 1.13.11.54). Genes: FGENESH: predicted gene_9.43 (BN2166_0046970, A0A0K3CNT6)
  1,2-dihydroxy-5-(methylsulfanyl)pent-1-en-3-one + O2 = 3-(methylsulfanyl)propanoate + CO + formate + 2 H(+) [RHEA:14161]
  1,2-dihydroxy-5-(methylsulfanyl)pent-1-en-3-one + O2 = 4-methylsulfanyl-2-oxobutanoate + formate + 2 H(+) [RHEA:24504]
